# Solute transport > carrier-mediated transport > MFS superfamily

Organism: Medicago truncatula
Source: MapMan bin assignment (PLAZA 5.0)

Solute transport > carrier-mediated transport > MFS superfamily > SP family (76):
Medtr0009s0370, Medtr0204s0020, Medtr0204s0040, Medtr1g022315, Medtr1g038600, Medtr1g038630, Medtr1g104750, Medtr1g104770, Medtr1g104780, Medtr1g116650, Medtr1g116660, Medtr2g013310, Medtr2g020710, Medtr2g026140, Medtr2g026160, Medtr2g048720, Medtr2g049020, Medtr3g007910, Medtr3g008160, Medtr3g008170, Medtr3g023480, Medtr3g074270, Medtr3g074320, Medtr3g074340, Medtr3g074370,
Medtr3g074380, Medtr3g074390, Medtr3g074400, Medtr3g074410, Medtr3g080240, Medtr3g084110, Medtr3g093010, Medtr3g093060, Medtr3g116060, Medtr3g116240, Medtr3g118530, Medtr4g013205, Medtr4g064820, Medtr4g069500, Medtr4g072030, Medtr4g077740, Medtr4g090600, Medtr4g091370, Medtr4g116770, Medtr4g116790, Medtr4g118610, Medtr5g006070, Medtr5g019870, Medtr5g020270, Medtr5g024740,
Medtr5g041550, Medtr5g044910, Medtr5g075300, Medtr5g077580, Medtr5g082540, Medtr5g094760, Medtr6g007340, Medtr6g018790, Medtr6g087040, Medtr6g087910, Medtr6g088375, Medtr6g088450, Medtr7g005910, Medtr7g082270, Medtr7g091690, Medtr7g094110, Medtr7g094450, Medtr7g113960, Medtr7g113970, Medtr7g446340, Medtr8g073100, Medtr8g077300, Medtr8g077310, Medtr8g077890, Medtr8g102860,
Medtr8g103500

Solute transport > carrier-mediated transport > MFS superfamily > nitrate transporter (NRT2) (3):
- Medtr4g057865
- Medtr4g057890
- Medtr8g069775

Solute transport > carrier-mediated transport > MFS superfamily > N-acetylglucosamine transporter (NGT) (2):
- Medtr3g093270
- Medtr3g093290

Solute transport > carrier-mediated transport > MFS superfamily > organic anion transporter (OATP) (4):
Medtr2g010350, Medtr2g010370, Medtr4g092770, Medtr5g030580

Solute transport > carrier-mediated transport > MFS superfamily > iron-regulated metal cation transporter (FPN) (3):
Medtr1g084140, Medtr4g013240, Medtr4g013245

Solute transport > carrier-mediated transport > MFS superfamily > ATP:ADP antiporter (NTT) (2):
Medtr2g102740, Medtr4g011460

Solute transport > carrier-mediated transport > MFS superfamily > molybdate anion transporter (MOT2) (2):
Medtr5g016080, Medtr3g092030

Solute transport > carrier-mediated transport > MFS superfamily > anion transporter (Fabaceae-N70) (23):
- Medtr1g050550
- Medtr1g059080
- Medtr1g111510
- Medtr1g111530
- Medtr1g111540
- Medtr1g111550
- Medtr2g100400
- Medtr2g104250
- Medtr2g450710
- Medtr3g099150
- Medtr3g466040
- Medtr3g466110
- Medtr4g073690
- Medtr4g116210
- Medtr5g022380
- Medtr5g026350
- Medtr5g090570
- Medtr5g095235
- Medtr5g095240
- Medtr7g029015
- Medtr7g083660
- Medtr7g102880
- Medtr8g071920

Solute transport > carrier-mediated transport > MFS superfamily > solute transporter (UNE2) (5):
- Medtr5g019490
- Medtr5g063390
- Medtr8g090270
- Medtr8g090275
- Medtr8g090285

Solute transport > carrier-mediated transport > MFS superfamily > DHA-1 family (17):
Medtr8g042770, Medtr8g062990, Medtr1194s0010, Medtr8g042820, Medtr8g042870, Medtr3g010820, Medtr1g092870, Medtr6g053510, Medtr1g092880, Medtr3g010850, Medtr7g076520, Medtr7g086180, Medtr1g099580, Medtr8g042780, Medtr3g086440, Medtr1g112980, Medtr3g114810

Solute transport > carrier-mediated transport > MFS superfamily > OCT family (14):
Medtr2g081930, Medtr2g081950, Medtr2g081960, Medtr4g005090, Medtr4g030040, Medtr4g030210, Medtr4g081480, Medtr4g081490, Medtr4g120720, Medtr5g080050, Medtr5g082760, Medtr8g039070, Medtr8g039190, Medtr8g447340

Solute transport > carrier-mediated transport > MFS superfamily > sugar transporter (SUT/SUC) (9):
Medtr1g096910 Medtr3g110880 Medtr4g102110 Medtr4g102190 Medtr4g131920 Medtr5g067470 Medtr6g033580 Medtr6g043880 Medtr8g468330

Solute transport > carrier-mediated transport > MFS superfamily > small solute transporter (BT1) (10):
Medtr2g031770, Medtr1g103530, Medtr2g031810, Medtr1g014250, Medtr3g051190, Medtr5g007060, Medtr2g031790, Medtr1g014220, Medtr3g008470, Medtr1g103540

Solute transport > carrier-mediated transport > MFS superfamily > phosphate transporter (PHT1) (13):
Medtr1g028600 Medtr1g043200 Medtr1g043220 Medtr1g043290 Medtr1g069930 Medtr1g069935 Medtr1g074930 Medtr1g074940 Medtr3g082700 Medtr4g083960 Medtr5g068140 Medtr7g096870 Medtr7g096880

Solute transport > carrier-mediated transport > MFS superfamily > phosphate transporter (PHT4) (8):
Medtr4g116030 Medtr7g077830 Medtr7g066780 Medtr2g027710 Medtr3g463080 Medtr4g030900 Medtr8g030600 Medtr5g069630

Solute transport > carrier-mediated transport > MFS superfamily > organic phosphate/glycerol-3-phosphate permease (G3P) (3):
- Medtr0004s0650
- Medtr2g460810
- Medtr4g099450

Solute transport > carrier-mediated transport > MFS superfamily > anion transporter (NRT1/PTR) (105):
Medtr8g038880, Medtr7g098220, Medtr4g098800, Medtr5g085850, Medtr1g042310, Medtr0236s0050, Medtr7g098230, Medtr4g033315, Medtr6g008690, Medtr1g026740, Medtr4g107670, Medtr5g012270, Medtr2g101640, Medtr2g101590, Medtr7g111260, Medtr7g005930, Medtr5g038380, Medtr4g033310, Medtr3g100980, Medtr5g055000, Medtr1g116930, Medtr1g041885, Medtr7g010820, Medtr3g014790, Medtr1g009170,
Medtr7g098210, Medtr7g098160, Medtr3g069500, Medtr8g103233, Medtr8g469310, Medtr4g024930, Medtr7g051830, Medtr7g088790, Medtr3g112450, Medtr8g091265, Medtr4g107530, Medtr1g041835, Medtr4g033375, Medtr2g093650, Medtr8g091275, Medtr7g098090, Medtr1g085090, Medtr3g069420, Medtr8g469480, Medtr4g107610, Medtr3g112460, Medtr2g101560, Medtr5g012290, Medtr7g088825, Medtr5g038190,
Medtr7g098040, Medtr4g033385, Medtr3g112470, Medtr3g462710, Medtr0294s0020, Medtr2g093640, Medtr4g101380, Medtr3g069440, Medtr8g087810, Medtr7g052600, Medtr7g088820, Medtr4g011280, Medtr2g093160, Medtr3g072300, Medtr7g065080, Medtr7g098180, Medtr3g005010, Medtr2g101610, Medtr5g014150, Medtr1g041875, Medtr1g041815, Medtr4g123537, Medtr4g033390, Medtr7g064800, Medtr4g107510,
Medtr7g111580, Medtr1g075440, Medtr2g017750, Medtr4g033325, Medtr7g067010, Medtr7g098200, Medtr4g033330, Medtr1g057460, Medtr1g026770, Medtr2g101650, Medtr1g026750, Medtr2g093180, Medtr1g084940, Medtr4g107580, Medtr4g033395, Medtr7g051880, Medtr2g005130, Medtr7g006540, Medtr7g098150, Medtr3g065350, Medtr5g038060, Medtr7g064780, Medtr4g124330, Medtr8g087780, Medtr4g114340,
Medtr7g013270, Medtr4g015080, Medtr1g009200, Medtr8g469470, Medtr4g019580

Identifier: 24.2.2
Parent bin: Solute transport > carrier-mediated transport
Child terms with annotated genes: Solute transport > carrier-mediated transport > MFS superfamily > SP family (76); Solute transport > carrier-mediated transport > MFS superfamily > nitrate transporter (NRT2) (3); Solute transport > carrier-mediated transport > MFS superfamily > N-acetylglucosamine transporter (NGT) (2); Solute transport > carrier-mediated transport > MFS superfamily > organic anion transporter (OATP) (4); Solute transport > carrier-mediated transport > MFS superfamily > iron-regulated metal cation transporter (FPN) (3); Solute transport > carrier-mediated transport > MFS superfamily > ATP:ADP antiporter (NTT) (2); Solute transport > carrier-mediated transport > MFS superfamily > molybdate anion transporter (MOT2) (2); Solute transport > carrier-mediated transport > MFS superfamily > anion transporter (Fabaceae-N70) (23); Solute transport > carrier-mediated transport > MFS superfamily > solute transporter (UNE2) (5); Solute transport > carrier-mediated transport > MFS superfamily > DHA-1 family (17); Solute transport > carrier-mediated transport > MFS superfamily > OCT family (14); Solute transport > carrier-mediated transport > MFS superfamily > sugar transporter (SUT/SUC) (9); Solute transport > carrier-mediated transport > MFS superfamily > small solute transporter (BT1) (10); Solute transport > carrier-mediated transport > MFS superfamily > phosphate transporter (PHT1) (13); Solute transport > carrier-mediated transport > MFS superfamily > phosphate transporter (PHT4) (8); Solute transport > carrier-mediated transport > MFS superfamily > organic phosphate/glycerol-3-phosphate permease (G3P) (3); Solute transport > carrier-mediated transport > MFS superfamily > anion transporter (NRT1/PTR) (105)
